Organism: Carassius auratus. Proteins placed by automatic annotation (unreviewed entries).

Sub-pathway: dUMP from dCTP (dUTP route)
Step 2 of 2: dUTP diphosphatase (EC 3.6.1.23). Genes: dut (A0A6P6RAC0)
  dUTP + H2O = dUMP + diphosphate + H(+) [RHEA:10248]

Pathway: dUMP biosynthesis (pyrimidine metabolism) in Carassius auratus.
